# Pinene, camphor and geraniol degradation - Pseudomonas aeruginosa SCV20265
KEGG pathway paes00907
Organism: Pseudomonas aeruginosa SCV20265 (Prokaryotes > Bacteria > other Gammaproteobacteria > Pseudomonas)
The steps and any description are KEGG's general ones. This genome's genes are matched to them by orthology.
Class: Metabolism > Metabolism of terpenoids and polyketides

Reactions
* Geranoyl-CoA => 3-(4-Methylpent-3-en-1-yl)pent-2-enedioyl-CoA. ATP + Geranoyl-CoA + HCO3- <=> ADP + Orthophosphate + 3-(4-Methylpent-3-en-1-yl)pent-2-enedioyl-CoA (R03494, EC 6.4.1.5). Catalysed by geranyl-CoA carboxylase alpha subunit: SCV20265_2215; geranyl-CoA carboxylase beta subunit: SCV20265_2218.
* 3-(4-Methylpent-3-en-1-yl)pent-2-enedioyl-CoA => 3-Hydroxy-3-(4-methylpent-3-en-1-yl)glutaryl-CoA. 3-Hydroxy-3-(4-methylpent-3-en-1-yl)glutaryl-CoA <=> 3-(4-Methylpent-3-en-1-yl)pent-2-enedioyl-CoA + H2O (R03493, EC 4.2.1.57). Catalysed by isohexenylglutaconyl-CoA hydratase: SCV20265_2216.
* 3-Hydroxy-3-(4-methylpent-3-en-1-yl)glutaryl-CoA => 7-Methyl-3-oxo-6-octenoyl-CoA. 3-Hydroxy-3-(4-methylpent-3-en-1-yl)glutaryl-CoA <=> 7-Methyl-3-oxo-6-octenoyl-CoA + Acetate (R08090, EC 4.1.3.4). Catalysed by hydroxymethylglutaryl-CoA lyase: SCV20265_3381.
* 7-Methyl-3-oxo-6-octenoyl-CoA => 5-Methylhex-4-enoyl-CoA. 7-Methyl-3-oxo-6-octenoyl-CoA + CoA <=> 5-Methylhex-4-enoyl-CoA + Acetyl-CoA (R08091, EC 2.3.1.16). Catalysed by acetyl-CoA acyltransferase: SCV20265_1590, SCV20265_2035, SCV20265_2165.
* (2E)-5-Methylhexa-2,4-dienoyl-CoA => 3-Hydroxy-5-methylhex-4-enoyl-CoA. (2E)-5-Methylhexa-2,4-dienoyl-CoA + H2O <=> 3-Hydroxy-5-methylhex-4-enoyl-CoA (R08093, EC 4.2.1.17). Catalysed by enoyl-CoA hydratase: SCV20265_1467, SCV20265_3783; 3-hydroxyacyl-CoA dehydrogenase / enoyl-CoA hydratase / 3-hydroxybutyryl-CoA epimerase: SCV20265_3673; 3-hydroxyacyl-CoA dehydrogenase / enoyl-CoA hydratase / 3-hydroxybutyryl-CoA epimerase / enoyl-CoA isomerase: SCV20265_2034.
* 3-Hydroxy-5-methylhex-4-enoyl-CoA => 5-Methyl-3-oxo-4-hexenoyl-CoA. 3-Hydroxy-5-methylhex-4-enoyl-CoA + NAD+ <=> 5-Methyl-3-oxo-4-hexenoyl-CoA + NADH + H+ (R08094, EC 1.1.1.35). Catalysed by 3-hydroxyacyl-CoA dehydrogenase / enoyl-CoA hydratase / 3-hydroxybutyryl-CoA epimerase: SCV20265_3673; 3-hydroxyacyl-CoA dehydrogenase / enoyl-CoA hydratase / 3-hydroxybutyryl-CoA epimerase / enoyl-CoA isomerase: SCV20265_2034.
* 5-Methyl-3-oxo-4-hexenoyl-CoA => 3-Methylcrotonyl-CoA. 5-Methyl-3-oxo-4-hexenoyl-CoA + CoA <=> 3-Methylcrotonyl-CoA + Acetyl-CoA (R08095, EC 2.3.1.16). Catalysed by acetyl-CoA acyltransferase: SCV20265_1590, SCV20265_2035, SCV20265_2165.
* cis-2-Methyl-5-isopropylhexa-2,5-dienoyl-CoA => 3-Hydroxy-2,6-dimethyl-5-methylene-heptanoyl-CoA. cis-2-Methyl-5-isopropylhexa-2,5-dienoyl-CoA + H2O <=> 3-Hydroxy-2,6-dimethyl-5-methylene-heptanoyl-CoA (R06411, EC 4.2.1.17). Catalysed by enoyl-CoA hydratase: SCV20265_1467, SCV20265_3783; 3-hydroxyacyl-CoA dehydrogenase / enoyl-CoA hydratase / 3-hydroxybutyryl-CoA epimerase: SCV20265_3673; 3-hydroxyacyl-CoA dehydrogenase / enoyl-CoA hydratase / 3-hydroxybutyryl-CoA epimerase / enoyl-CoA isomerase: SCV20265_2034.
* trans-2-Methyl-5-isopropylhexa-2,5-dienoyl-CoA => 3-Hydroxy-2,6-dimethyl-5-methylene-heptanoyl-CoA. trans-2-Methyl-5-isopropylhexa-2,5-dienoyl-CoA + H2O <=> 3-Hydroxy-2,6-dimethyl-5-methylene-heptanoyl-CoA (R06412, EC 4.2.1.17). Catalysed by enoyl-CoA hydratase: SCV20265_1467, SCV20265_3783; 3-hydroxyacyl-CoA dehydrogenase / enoyl-CoA hydratase / 3-hydroxybutyryl-CoA epimerase: SCV20265_3673; 3-hydroxyacyl-CoA dehydrogenase / enoyl-CoA hydratase / 3-hydroxybutyryl-CoA epimerase / enoyl-CoA isomerase: SCV20265_2034.
* Links (R)-(+)-Citronellal and Citronellate. (R)-(+)-Citronellal + NAD+ + H2O <=> Citronellate + NADH + H+ (R08087, EC 1.2.1.-). Catalysed by citronellol/citronellal dehydrogenase: SCV20265_2219; citronellol/citronellal dehydrogenase: SCV20265_2214.
* Citronellate => Citronellyl-CoA. Citronellate + CoA + ATP <=> Citronellyl-CoA + AMP + Diphosphate (R08088, EC 6.2.1.-). Catalysed by citronellyl-CoA synthetase: SCV20265_2213.
* Citronellyl-CoA => Geranoyl-CoA. Citronellyl-CoA + Acceptor <=> Geranoyl-CoA + Reduced acceptor (R08089, EC 1.3.99.-). Catalysed by citronellyl-CoA dehydrogenase: SCV20265_2217.
* Links (S)-(-)-Citronellal and Citronellate. (S)-(-)-Citronellal + NAD+ + H2O <=> Citronellate + NADH + H+ (R08096, EC 1.2.1.-). Catalysed by citronellol/citronellal dehydrogenase: SCV20265_2219; citronellol/citronellal dehydrogenase: SCV20265_2214.
* Links beta-Citronellol and (R)-(+)-Citronellal. beta-Citronellol + NAD+ <=> (R)-(+)-Citronellal + NADH + H+ (R10125, EC 1.1.1.-). Catalysed by citronellol/citronellal dehydrogenase: SCV20265_2219; citronellol/citronellal dehydrogenase: SCV20265_2214.
* Links (-)-Citronellol and (S)-(-)-Citronellal. (-)-Citronellol + NAD+ <=> (S)-(-)-Citronellal + NADH + H+ (R10126, EC 1.1.1.-). Catalysed by citronellol/citronellal dehydrogenase: SCV20265_2219; citronellol/citronellal dehydrogenase: SCV20265_2214.
